Organism: Atractosteus spatula. Proteins placed by automatic annotation (unreviewed entries).

Other members. Genes: Coq9 (GTO95_0015583, A0A8J7NJZ7), Coq8a (GTO95_0000487, A0A8J7T8X8)

Pathway: ubiquinone biosynthesis (cofactor biosynthesis) in Atractosteus spatula.
